DTTP biosynthesis in Algibacter marinivivus

Class: Pyrimidine metabolism. Proteins placed by automatic annotation (unreviewed entries).

Member: thymidylate synthase (EC 2.1.1.45). Genes: thyA (DIS18_07015, A0A2U2X927)
  dUMP + (6R)-5,10-methylene-5,6,7,8-tetrahydrofolate = 7,8-dihydrofolate + dTMP [RHEA:12104]
